Pathway: Pantothenate and CoA biosynthesis - Nitratireductor thuwali
KEGG pathway ntu00770
Organism: Nitratireductor thuwali (Prokaryotes > Bacteria > Alphaproteobacteria > Nitratireductor)
The steps and any description are KEGG's general ones. This genome's genes are matched to them by orthology.
Class: Metabolism > Metabolism of cofactors and vitamins

## Coenzyme A biosynthesis, pantothenate => CoA (module M00120, complete in this genome)
1. Pantothenate => D-4'-Phosphopantothenate. ATP + Pantothenate <=> ADP + D-4'-Phosphopantothenate (R03018, EC 2.7.1.33). Catalysed by type I pantothenate kinase: coaA_1 (NTH_02070).
2. D-4'-Phosphopantothenate => (R)-4'-Phosphopantothenoyl-L-cysteine. CTP + D-4'-Phosphopantothenate + L-Cysteine <=> CMP + Diphosphate + (R)-4'-Phosphopantothenoyl-L-cysteine (R04231, EC 6.3.2.5). Catalysed by phosphopantothenoylcysteine decarboxylase / phosphopantothenate---cysteine ligase: coaBC (NTH_02450).
3. (R)-4'-Phosphopantothenoyl-L-cysteine => Pantetheine 4'-phosphate. (R)-4'-Phosphopantothenoyl-L-cysteine <=> Pantetheine 4'-phosphate + CO2 (R03269, EC 4.1.1.36). Catalysed by phosphopantothenoylcysteine decarboxylase / phosphopantothenate---cysteine ligase: coaBC.
4. Pantetheine 4'-phosphate <=> Dephospho-CoA. ATP + Pantetheine 4'-phosphate <=> Diphosphate + Dephospho-CoA (R03035, EC 2.7.7.3). Catalysed by pantetheine-phosphate adenylyltransferase: coaD (NTH_00216).
5. Dephospho-CoA => CoA. ATP + Dephospho-CoA <=> ADP + CoA (R00130, EC 2.7.1.24). Catalysed by dephospho-CoA kinase: coaE (NTH_02051).

## Pyrimidine degradation, uracil => beta-alanine, thymine => 3-aminoisobutanoate (module M00046, complete in this genome)
1. Uracil <=> 5,6-Dihydrouracil. 5,6-Dihydrouracil + NAD+ <=> Uracil + NADH + H+ (R00977, EC 1.3.1.1). Catalysed by dihydropyrimidine dehydrogenase (NAD+) subunit PreT: preT (NTH_00656); dihydropyrimidine dehydrogenase (NAD+) subunit PreA: preA (NTH_00655).
2. 5,6-Dihydrouracil => 3-Ureidopropionate. 5,6-Dihydrouracil + H2O <=> 3-Ureidopropionate (R02269, EC 3.5.2.2). Catalysed by dihydropyrimidinase: dht (NTH_00633).
3. 3-Ureidopropionate => beta-Alanine. 3-Ureidopropionate + H2O <=> beta-Alanine + CO2 + Ammonia (R00905, EC 3.5.1.6). Catalysed by beta-ureidopropionase / N-carbamoyl-L-amino-acid hydrolase: amaB_1 (NTH_00632), amaB_2 (NTH_01805), hyuC (NTH_03842).
4. New starting compound: Thymine => (R)-5,6-Dihydrothymine. (R)-5,6-Dihydrothymine + NAD+ <=> Thymine + NADH + H+ (R11026, EC 1.3.1.1). Catalysed by dihydropyrimidine dehydrogenase (NAD+) subunit PreT: preT; dihydropyrimidine dehydrogenase (NAD+) subunit PreA: preA.
5. (R)-5,6-Dihydrothymine => (R)-3-Ureidoisobutyrate. (R)-5,6-Dihydrothymine + H2O <=> (R)-3-Ureidoisobutyrate (R03055, EC 3.5.2.2). Catalysed by dihydropyrimidinase: dht.
6. (R)-3-Ureidoisobutyrate => (R)-3-Amino-2-methylpropanoate. (R)-3-Ureidoisobutyrate + H2O <=> (R)-3-Amino-2-methylpropanoate + CO2 + Ammonia (R04666, EC 3.5.1.6). Catalysed by beta-ureidopropionase / N-carbamoyl-L-amino-acid hydrolase: amaB_1, amaB_2, hyuC.

## Pantothenate biosynthesis, valine/L-aspartate => pantothenate (module M00119, partly present)
1. L-Valine <=> 3-Methyl-2-oxobutanoic acid. L-Valine + 2-Oxoglutarate <=> 3-Methyl-2-oxobutanoic acid + L-Glutamate (R01214, EC 2.6.1.42). Catalysed by branched-chain amino acid aminotransferase: ilvE_1 (NTH_00773), ilvE_3 (NTH_03364).
2. 3-Methyl-2-oxobutanoic acid => 2-Dehydropantoate. 5,10-Methylenetetrahydrofolate + 3-Methyl-2-oxobutanoic acid + H2O <=> Tetrahydrofolate + 2-Dehydropantoate (R01226, EC 2.1.2.11). Catalysed by 3-methyl-2-oxobutanoate hydroxymethyltransferase: panB (NTH_03074).
3. 2-Dehydropantoate <=> (R)-Pantoate. (R)-Pantoate + NADP+ <=> 2-Dehydropantoate + NADPH + H+ (R02472, EC 1.1.1.169). Catalysed by 2-dehydropantoate 2-reductase: panE (NTH_00131).
4. New starting compound: L-Aspartate => beta-Alanine. Reaction R00489. No gene is listed for this step.
5. (R)-Pantoate + beta-Alanine => Pantothenate. ATP + (R)-Pantoate + beta-Alanine <=> AMP + Diphosphate + Pantothenate (R02473, EC 6.3.2.1). Catalysed by pantoate--beta-alanine ligase: panC (NTH_02938).

## Further reactions
  3-Aminopropanal => beta-Alanine. 3-Aminopropanal + NAD+ + H2O <=> beta-Alanine + NADH + H+ (R00904, EC 1.2.1.3). Catalysed by aldehyde dehydrogenase (NAD+): betB_1 (NTH_02896), aldB (NTH_04160).
  Pantetheine 4'-phosphate <=> Dephospho-CoA. Dephospho-CoA + H2O <=> Pantetheine 4'-phosphate + AMP (R03036, EC 3.6.1.9). Catalysed by nucleoside triphosphate diphosphatase: mazG (NTH_03962).
  CoA + Apo-[acyl-carrier protein] => Acyl-carrier protein + Adenosine 3',5'-bisphosphate. CoA + Apo-[acyl-carrier protein] <=> Adenosine 3',5'-bisphosphate + Acyl-carrier protein (R01625, EC 2.7.8.7). Catalysed by holo-[acyl-carrier protein] synthase: acpS (NTH_03480).
  Pyruvate => (S)-2-Acetolactate. (S)-2-Acetolactate + CO2 <=> 2 Pyruvate (R00226, EC 2.2.1.6). Catalysed by acetolactate synthase I/II/III large subunit: ilvI (NTH_00532), ilvG (NTH_00618), ilvX (NTH_00947), alsS (NTH_01512), ilvB (NTH_02663); acetolactate synthase I/III small subunit: ilvH (NTH_00531).
  (S)-2-Acetolactate => (R)-2,3-Dihydroxy-3-methylbutanoate. (R)-2,3-Dihydroxy-3-methylbutanoate + NADP+ <=> (S)-2-Acetolactate + NADPH + H+ (R04439, EC 1.1.1.86). Catalysed by ketol-acid reductoisomerase: ilvC (NTH_00522).
  (R)-2,3-Dihydroxy-3-methylbutanoate => 3-Methyl-2-oxobutanoic acid. (R)-2,3-Dihydroxy-3-methylbutanoate <=> 3-Methyl-2-oxobutanoic acid + H2O (R04441, EC 4.2.1.9). Catalysed by dihydroxy-acid dehydratase: ilvD (NTH_03804).
  Pantetheine => Pantetheine 4'-phosphate. ATP + Pantetheine <=> ADP + Pantetheine 4'-phosphate (R02971, EC 2.7.1.33). Catalysed by type I pantothenate kinase: coaA_1.
  N-((R)-Pantothenoyl)-L-cysteine => (R)-4'-Phosphopantothenoyl-L-cysteine. ATP + N-((R)-Pantothenoyl)-L-cysteine <=> ADP + (R)-4'-Phosphopantothenoyl-L-cysteine (R04391, EC 2.7.1.33). Catalysed by type I pantothenate kinase: coaA_1.

## Modules complete in this genome
  Valine/isoleucine biosynthesis, pyruvate => valine / 2-oxobutanoate => isoleucine (M00019)
  Pyrimidine degradation, uracil => beta-alanine, thymine => 3-aminoisobutanoate (M00046)
  Coenzyme A biosynthesis, pantothenate => CoA (M00120)
